A pathway in Mus musculus.

Steps of the pathway:
- Cck leads to Gnai1:Cckbr complex
- Gnai1:Cckbr complex leads to cyclic ADPR [endoplasmic reticulum] (catalysed by Cd38 [pv+ basket cell])
- cyclic ADPR [endoplasmic reticulum] leads to (Ryr1, Ryr2, Ryr3)
- (Ca²⁺, Na⁺) leads to (Ca²⁺, Na⁺)
- (2-APB, Flufenamic acid) inhibits Trpc1
- Trpc1 leads to PV+ basket cell
- YM022 inhibits Cckbr
- GABA leads to GABA
- Pertussis toxin (NEM) inhibits Gnai1 [pv+ basket cell]
- Cck leads to Gq:Cckbr complex
- 8-NH2-cADPR [pv+ basket cell] inhibits (Ryr1, Ryr2, Ryr3)
- Ryanodine [pv+ basket cell] inhibits (Ryr1, Ryr2, Ryr3)
- Gq [pyramidal cell] leads to Plcb1 [pyramidal cell]
- Plcb1 [pyramidal cell] leads to DAG [pyramidal cell]
- DAG [pyramidal cell] leads to endocannabinoids [pyramidal cell]
- endocannabinoids [pyramidal cell] leads to endocannabinoids
- endocannabinoids leads to Cnr1 [cck+ basket cell presynaptic terminal]
- Cnr1 [cck+ basket cell presynaptic terminal] inhibits GABA [cck+ basket cell presynaptic terminal] (dashed line; PMID 21173082)
- U-73122 [pyramidal cell] inhibits Plcb1 [pyramidal cell]
- Dagla [pyramidal cell] leads to DAG [pyramidal cell]
- Ca²⁺ [endoplasmic reticulum] -- Ca²⁺ [pv+ basket cell] (promoted by (Ryr1, Ryr2, Ryr3))
- Ca²⁺ [pv+ basket cell] leads to Trpc1
- Ca²⁺ [endoplasmic reticulum] -- Ca²⁺ [pyramidal cell] (promoted by Itpr1 [endoplasmic reticulum])
- Ca²⁺ [endoplasmic reticulum] -- Ca²⁺ [pyramidal cell] (promoted by (Ryr1, Ryr2, Ryr3))

Also drawn, without a connecting line: GABA

Gene products (12): Itpr1, Gnai1, Cckbr, Ryr1, Trpc1, Dagla, Cck, Plcb1, Cnr1, Cd38, Ryr2, Ryr3

Small molecules: 2-APB (Wikidata Q4596857), DAG (CHEBI:18035), YM022 (PubChem-compound 122130), cyclic ADPR (PubChem-compound 123847), 8-NH2-cADPR (PubChem-compound 3081323), Flufenamic acid (CHEBI:42638), GABA (Chemspider 116), NEM (Chemspider 4209), Ca²⁺ (CHEBI:29108), Ryanodine (Chemspider 16736002), endocannabinoids (CHEBI:67197), U-73122 (Wikidata Q27089044), Na⁺ (CHEBI:29101)

This is the pathway: Cell-type dependent selectivity of CCK2R signaling
Mus musculus pathway, WikiPathways WP3679
This pathway was inferred from Homo sapiens pathway WP3679.gpml (WP3679_r140517) with a 94.0% conversion rate.
Classified as: signaling pathway; pyramidal neuron; basket cell; pertussis

This pathway is based on Figure 7 of "Cell-Type Specific CCK2 Receptor Signaling Underlies the Cholecystokinin-Mediated Selective Excitation of Hippocampal Parvalbumin-Positive Fast-Spiking Basket Cells."(See Bibliography).The neuropeptide cholecystokinin (CCK) acts through its receptor CCK2R to achieve largely different functions in different types of cells. CCK, CCK2R, and CB1R have all been known to have substantial effects on anxiety and other mood disorders, and the PV+ interneurons have also been shown to be involved i na variety of cognitive functions. However,  In PV+ basket cells and CCK+ basket cells, the CCK2 receptor uses different pathways to exert different effects on the two types of basket cells. For CCK+ basket cells, CCK2 receptors in neighboring pyramidal cells act through the Gq pathway to form endocannabinoids, which, through the cannabinoid receptor type 1 on the CCK+ basket cell, inhibit the release of the neurotransmitter GABA. In contrast, for PV+ basket cells, CCK2 receptors act through the pertussin-toxin sensitive Gi pathway to regulate the intracellular Ca²⁺ through ryanodine receptors. This pathway ultimately leads to activation of a non-selective cationic conductance to depolarize the PV+ basket cells.

Diagram labels: GABA vesicles; CCK+ basket cell presynaptic terminal; Ca²⁺ stores; Pyramidal cell; Calcium stores
Notes on components:
- 8-NH2-cADPR: artifically added antagonist of cyclic ADPR
- GABA: gamma-Aminobutyric acid
- GABA: inhibitory neurotransmitter in mammalian CNS
- Trpc1: likely forms complexes with TRPC4 and TRPC5
- Trpc1: transient receptor potential ion channel
- Ryanodine: artificially added inhibitor of ryanodine receptor
- Cnr1: Cannabinoid receptor 1
References:
- Lee SH et al. (2011) Requirement for CB1 but not GABAB receptors in the cholecystokinin mediated inhibition of GABA release from cholecystokinin expressing basket cells. J Physiol. PMID 21173082
- Lee SY et al. (2011) Cell-type-specific CCK2 receptor signaling underlies the cholecystokinin-mediated selective excitation of hippocampal parvalbumin-positive fast-spiking basket cells. J Neurosci. PMID 21795548